# Porphyrin metabolism - Campylobacter lari RM2100
KEGG pathway cla00860
Organism: Campylobacter lari RM2100 (Prokaryotes > Bacteria > Campylobacterota > Campylobacter)
Derived from the reference map by orthology, which does not show that the pathway is active here.
Class: Metabolism > Metabolism of cofactors and vitamins

Heme biosynthesis, plants and bacteria, glutamate => heme (module M00121, complete in this genome)
Step 1: L-Glutamate => L-Glutamyl-tRNA(Glu). tRNA(Glu) + L-Glutamate + ATP <=> L-Glutamyl-tRNA(Glu) + Diphosphate + AMP (R05578, EC 6.1.1.17). Catalysed by glutamyl-tRNA synthetase: gltX2 (CLA_1293).
Step 2: L-Glutamyl-tRNA(Glu) => (S)-4-Amino-5-oxopentanoate. L-Glutamyl-tRNA(Glu) + NADPH + H+ <=> (S)-4-Amino-5-oxopentanoate + tRNA(Glu) + NADP+ (R04109, EC 1.2.1.70). Catalysed by glutamyl-tRNA reductase: hemA (CLA_0770).
Step 3: (S)-4-Amino-5-oxopentanoate => 5-Aminolevulinate. 5-Aminolevulinate <=> (S)-4-Amino-5-oxopentanoate (R02272, EC 5.4.3.8). Catalysed by glutamate-1-semialdehyde 2,1-aminomutase: hemL (CLA_0579).
Step 4: 5-Aminolevulinate => Porphobilinogen. 2 5-Aminolevulinate <=> Porphobilinogen + 2 H2O (R00036, EC 4.2.1.24). Catalysed by porphobilinogen synthase: hemB (CLA_1128).
Step 5: Porphobilinogen => Hydroxymethylbilane. 4 Porphobilinogen + H2O <=> Hydroxymethylbilane + 4 Ammonia (R00084, EC 2.5.1.61). Catalysed by hydroxymethylbilane synthase: hemC (CLA_0767).
Step 6: Hydroxymethylbilane => Uroporphyrinogen III. Hydroxymethylbilane <=> Uroporphyrinogen III + H2O (R03165, EC 4.2.1.75). Catalysed by uroporphyrinogen-III synthase: hemD (CLA_1120).
Step 7: Uroporphyrinogen III => Coproporphyrinogen III. Uroporphyrinogen III <=> Coproporphyrinogen III + 4 CO2 (R03197, EC 4.1.1.37). Catalysed by uroporphyrinogen decarboxylase: hemE (CLA_0529).
Step 8: Coproporphyrinogen III => Protoporphyrinogen IX. Coproporphyrinogen III + 2 S-Adenosyl-L-methionine <=> Protoporphyrinogen IX + 2 CO2 + 2 L-Methionine + 2 5'-Deoxyadenosine (R06895, EC 1.3.98.3). Catalysed by oxygen-independent coproporphyrinogen III oxidase: hemN2 (CLA_1130).
Step 9: Protoporphyrinogen IX => Protoporphyrin. Protoporphyrinogen IX + 3 Acceptor <=> Protoporphyrin + 3 Reduced acceptor (R12605, EC 1.3.99.-). Catalysed by protoporphyrinogen IX oxidase: CLA_1564.
Step 10: Protoporphyrin => Heme. Protoporphyrin + Fe2+ <=> Heme + 2 H+ (R00310, EC 4.98.1.1). Catalysed by protoporphyrin/coproporphyrin ferrochelatase: hemH (CLA_1069).

Further reactions
  Coproporphyrin III => Fe-coproporphyrin III. Fe-coproporphyrin III + 2 H+ <=> Coproporphyrin III + Fe2+ (R11329, EC 4.99.1.9). Catalysed by protoporphyrin/coproporphyrin ferrochelatase: hemH.
  Uroporphyrinogen I => Coproporphyrinogen I. Uroporphyrinogen I <=> Coproporphyrinogen I + 4 CO2 (R04972, EC 4.1.1.37). Catalysed by uroporphyrinogen decarboxylase: hemE.
  Heme => Biliverdin-IX-delta + Fe2+. Heme + 3 Reduced acceptor + 3 Oxygen <=> Biliverdin-IX-delta + CO + Fe2+ + 3 Acceptor + 3 H2O (R11816, EC 1.14.99.58). Catalysed by heme oxygenase (biliverdin-IX-beta and delta-forming): CLA_0339.
  Heme => Biliverdin-IX-beta + Fe2+. Heme + 3 Reduced acceptor + 3 Oxygen <=> Biliverdin-IX-beta + CO + Fe2+ + 3 Acceptor + 3 H2O (R11817, EC 1.14.99.58). Catalysed by heme oxygenase (biliverdin-IX-beta and delta-forming): CLA_0339.

Modules complete in this genome
  Heme biosynthesis, plants and bacteria, glutamate => heme (M00121)
